AGORA2 Lactobacillus amylolyticus DSM 11664: Methionine and cysteine metabolism
Organism: Lactobacillus amylolyticus DSM 11664
4 reactions and 4 genes.
Reactions are grouped by the subsystem they have in other AGORA2 strains.

1. S-adenosylhomocysteine nucleosidase reversible, EC 3.2.2.9
   S-Adenosyl-L-homocysteine + H2O <-> Adenine + S-Ribosyl-L-homocysteine  (cytoplasm)
   Genes: 585524.3.peg.261

2. L-methionine-S-oxide reductase, reversible, EC 1.8.4.13, 1.8.4.14
   L-Methionine Sulfoxide + Reduced thioredoxin <-> H2O + L-methionine + Oxidized thioredoxin  (cytoplasm)
   Genes: 585524.3.peg.51

3. Methionine Adenosyltransferase, EC 2.5.1.6
   ATP + H2O + L-methionine -> S-Adenosyl-L-methionine + phosphate + Diphosphate  (cytoplasm)
   Genes: 585524.3.peg.497

4. Serine acetyltransferase (EC 2.3.1.30)
   Acetyl-CoA + L-serine -> O-Acetyl-L-serine + CoA  (cytoplasm)
   Genes: 585524.3.103_3.peg

Genes: 585524.3.peg.261, 585524.3.peg.497, 585524.3.peg.51, 585524.3.103_3.peg